A KEGG organism pathway
Organism: Niallia sp. Man26 (Prokaryotes > Bacteria > Bacilli > Niallia)
The steps and any description are KEGG's general ones. This genome's genes are matched to them by orthology.
Only part of this genome's gene assignments is listed here.

[Reactions]
3-Hydroxypimeloyl-CoA => 3-Oxopimeloyl-CoA. 3-Hydroxypimeloyl-CoA + NAD+ <=> 3-Oxopimeloyl-CoA + NADH + H+ (R05305, EC 1.1.1.35). Catalysed by 3-hydroxyacyl-CoA dehydrogenase: L8T27_015910.

Name of this pathway: Benzoate degradation - Niallia sp. Man26
KEGG pathway nil00362
Class: Metabolism > Xenobiotics biodegradation and metabolism
